One subsystem of AGORA2 Actinomyces bowdenii OH5050, a genome-scale metabolic model of Actinomyces bowdenii OH5050, version 2.01: 129 reactions and 89 genes.

1. meso-2,6-Diaminoheptanedioate transport via proton symport, reversible
   meso-2,6-Diaminoheptanedioate [extracellular space] + H+ [extracellular space] ⇌ meso-2,6-Diaminoheptanedioate [cytosol] + H+ [cytosol]

2. 4-Hydroxybenzoate transport via proton symport
   4-hydroxybenzoate [extracellular space] + H+ [extracellular space] ⇌ 4-hydroxybenzoate [cytosol] + H+ [cytosol]
   MetaNetX MNXR5264

3. N-Acetyl-D-glucosamine transport via PEP:Pyr PTS, EC 2.7.1.69
   N-acetyl-D-glucosamine [extracellular space] + Phosphoenolpyruvate [cytosol] → N-acetyl-D-glucosamine 6-phosphate(2-) [cytosol] + Pyruvate [cytosol]
   Genes: unknown gene and Actinomyces_bowdenii_OH5050__.RAST.CDS.1771 and unknown genes
   MetaNetX MNXR81468

4. acetate transporter
   Acetate [extracellular space] ⇌ Acetate [cytosol]

5. L-alanyl-L-aspartate transport via ABC system
   L-alanyl-L-aspartate [extracellular space] + ATP [cytosol] + H2O [cytosol] → ADP [cytosol] + L-alanyl-L-aspartate [cytosol] + H+ [cytosol] + phosphate [cytosol]
   Genes: (Actinomyces_bowdenii_OH5050__.RAST.CDS.2343 or Actinomyces_bowdenii_OH5050__.RAST.CDS.2210) or Actinomyces_bowdenii_OH5050__.RAST.CDS.2344 or Actinomyces_bowdenii_OH5050__.RAST.CDS.2211 or Actinomyces_bowdenii_OH5050__.RAST.CDS.2342
   MetaNetX MNXR66728

6. L-alanyl-L-glutamine transport via ABC system
   L-alanyl-L-glutamine [extracellular space] + ATP [cytosol] + H2O [cytosol] → ADP [cytosol] + L-alanyl-L-glutamine [cytosol] + H+ [cytosol] + phosphate [cytosol]
   Genes: (Actinomyces_bowdenii_OH5050__.RAST.CDS.2343 or Actinomyces_bowdenii_OH5050__.RAST.CDS.2210) or Actinomyces_bowdenii_OH5050__.RAST.CDS.2344 or Actinomyces_bowdenii_OH5050__.RAST.CDS.2211 or Actinomyces_bowdenii_OH5050__.RAST.CDS.2342
   MetaNetX MNXR66733

7. L-alanyl-L-glutamate transport via ABC system
   L-alanyl-L-glutamate [extracellular space] + ATP [cytosol] + H2O [cytosol] → ADP [cytosol] + L-alanyl-L-glutamate [cytosol] + H+ [cytosol] + phosphate [cytosol]
   Genes: (Actinomyces_bowdenii_OH5050__.RAST.CDS.2343 or Actinomyces_bowdenii_OH5050__.RAST.CDS.2210) or Actinomyces_bowdenii_OH5050__.RAST.CDS.2344 or Actinomyces_bowdenii_OH5050__.RAST.CDS.2211 or Actinomyces_bowdenii_OH5050__.RAST.CDS.2342
   MetaNetX MNXR27782

8. L-alanylglycine transport via ABC system
   L-alanylglycine [extracellular space] + ATP [cytosol] + H2O [cytosol] → ADP [cytosol] + L-alanylglycine [cytosol] + H+ [cytosol] + phosphate [cytosol]
   Genes: (Actinomyces_bowdenii_OH5050__.RAST.CDS.2210 or Actinomyces_bowdenii_OH5050__.RAST.CDS.2343) or Actinomyces_bowdenii_OH5050__.RAST.CDS.2344 or Actinomyces_bowdenii_OH5050__.RAST.CDS.2211 or Actinomyces_bowdenii_OH5050__.RAST.CDS.2342
   MetaNetX MNXR66734

9. L-alanyl-L-histidine transport via ABC system
   L-alanyl-L-histidine [extracellular space] + ATP [cytosol] + H2O [cytosol] → ADP [cytosol] + L-alanyl-L-histidine [cytosol] + H+ [cytosol] + phosphate [cytosol]
   Genes: (Actinomyces_bowdenii_OH5050__.RAST.CDS.2210 or Actinomyces_bowdenii_OH5050__.RAST.CDS.2343) or Actinomyces_bowdenii_OH5050__.RAST.CDS.2344 or Actinomyces_bowdenii_OH5050__.RAST.CDS.2211 or Actinomyces_bowdenii_OH5050__.RAST.CDS.2342
   MetaNetX MNXR66735

10. L-alanyl-L-leucine transport via ABC system
   L-alanyl-L-leucine [extracellular space] + ATP [cytosol] + H2O [cytosol] → ADP [cytosol] + L-alanyl-L-leucine [cytosol] + H+ [cytosol] + phosphate [cytosol]
   Genes: (Actinomyces_bowdenii_OH5050__.RAST.CDS.2343 or Actinomyces_bowdenii_OH5050__.RAST.CDS.2210) or Actinomyces_bowdenii_OH5050__.RAST.CDS.2344 or Actinomyces_bowdenii_OH5050__.RAST.CDS.2211 or Actinomyces_bowdenii_OH5050__.RAST.CDS.2342
   MetaNetX MNXR66736

11. L-alanyl-L-threonine transport via ABC system
   L-alanyl-L-threonine [extracellular space] + ATP [cytosol] + H2O [cytosol] → ADP [cytosol] + L-alanyl-L-threonine [cytosol] + H+ [cytosol] + phosphate [cytosol]
   Genes: (Actinomyces_bowdenii_OH5050__.RAST.CDS.2210 or Actinomyces_bowdenii_OH5050__.RAST.CDS.2343) or Actinomyces_bowdenii_OH5050__.RAST.CDS.2344 or Actinomyces_bowdenii_OH5050__.RAST.CDS.2211 or Actinomyces_bowdenii_OH5050__.RAST.CDS.2342
   MetaNetX MNXR79909

12. Alanine-Sodium symporter
   L-alanine [extracellular space] + Sodium [extracellular space] ⇌ L-alanine [cytosol] + Sodium [cytosol]
   Genes: Actinomyces_bowdenii_OH5050__.RAST.CDS.2183 or Actinomyces_bowdenii_OH5050__.RAST.CDS.2180
   MetaNetX MNXR637

13. Allatoin transport in via proton symport
   Allantoin [extracellular space] + H+ [extracellular space] ⇌ Allantoin [cytosol] + H+ [cytosol]
   Genes: Actinomyces_bowdenii_OH5050__.RAST.CDS.1369 or Actinomyces_bowdenii_OH5050__.RAST.CDS.1360 or Actinomyces_bowdenii_OH5050__.RAST.CDS.29
   MetaNetX MNXR81660

14. arbutin transport via PEP:Pyr PTS
   Arbutin [extracellular space] + Phosphoenolpyruvate [cytosol] → Arbutin 6-phosphate [cytosol] + Pyruvate [cytosol]
   Genes: (Actinomyces_bowdenii_OH5050__.RAST.CDS.1574 or Actinomyces_bowdenii_OH5050__.RAST.CDS.2014) and (Actinomyces_bowdenii_OH5050__.RAST.CDS.2014 or Actinomyces_bowdenii_OH5050__.RAST.CDS.1574) and Actinomyces_bowdenii_OH5050__.RAST.CDS.1771 and (Actinomyces_bowdenii_OH5050__.RAST.CDS.1574 or Actinomyces_bowdenii_OH5050__.RAST.CDS.2014) and unknown gene
   MetaNetX MNXR27756

15. L-arabinose transport via ABC system, EC 3.6.3.17
   L-arabinose [extracellular space] + ATP [cytosol] + H2O [cytosol] → ADP [cytosol] + L-arabinose [cytosol] + H+ [cytosol] + phosphate [cytosol]
   Genes: unknown gene and (Actinomyces_bowdenii_OH5050__.RAST.CDS.1527 or Actinomyces_bowdenii_OH5050__.RAST.CDS.2572) and Actinomyces_bowdenii_OH5050__.RAST.CDS.2571
   MetaNetX MNXR774

16. L-asparate transport via proton symport (3 H)
   L-aspartate [extracellular space] + 3 H+ [extracellular space] → L-aspartate [cytosol] + 3 H+ [cytosol]
   Genes: unknown gene and Actinomyces_bowdenii_OH5050__.RAST.CDS.1222
   MetaNetX MNXR875

17. Biotin transport via ABC system
   ATP [cytosol] + Biotin [extracellular space] + H2O [cytosol] → ADP [cytosol] + Biotin [cytosol] + H+ [cytosol] + phosphate [cytosol]
   Genes: Actinomyces_bowdenii_OH5050__.RAST.CDS.2347
   MetaNetX MNXR27598

18. Calcium transport via proton antiport, irreversible
   calcium(2+) [extracellular space] + H+ [cytosol] → calcium(2+) [cytosol] + H+ [extracellular space]
   MetaNetX MNXR1036

19. cadmium transport out via ABC system, EC 3.6.3.3, 3.6.3.46
   ATP [cytosol] + Cadmium [cytosol] + H2O [cytosol] → ADP [cytosol] + Cadmium [extracellular space] + H+ [cytosol] + phosphate [cytosol]
   Genes: Actinomyces_bowdenii_OH5050__.RAST.CDS.2374 or Actinomyces_bowdenii_OH5050__.RAST.CDS.1256
   MetaNetX MNXR19981

20. cadmium transport out via antiport, reversible
   Cadmium [cytosol] + H+ [extracellular space] + potassium [extracellular space] ⇌ Cadmium [extracellular space] + H+ [cytosol] + potassium [cytosol]
   Genes: Actinomyces_bowdenii_OH5050__.RAST.CDS.43
   MetaNetX MNXR79902

21. potassium transport via uniport reversible (facilitated diffusion)
   potassium [extracellular space] ⇌ potassium [cytosol]
   MetaNetX MNXR3189

22. potassium proton antiporter irreversible
   H+ [extracellular space] + potassium [cytosol] → H+ [cytosol] + potassium [extracellular space]
   Genes: Actinomyces_bowdenii_OH5050__.RAST.CDS.292 or (Actinomyces_bowdenii_OH5050__.RAST.CDS.686 or Actinomyces_bowdenii_OH5050__.RAST.CDS.685 or Actinomyces_bowdenii_OH5050__.RAST.CDS.293)

23. Zinc transport out via antiport
   H+ [extracellular space] + potassium [extracellular space] + Zinc [cytosol] ⇌ H+ [cytosol] + potassium [cytosol] + Zinc [extracellular space]
   Genes: Actinomyces_bowdenii_OH5050__.RAST.CDS.43
   MetaNetX MNXR27629

24. zinc transport via ABC system, EC 3.6.3.5
   ATP [cytosol] + H2O [cytosol] + Zinc [extracellular space] → ADP [cytosol] + H+ [cytosol] + phosphate [cytosol] + Zinc [cytosol]
   Genes: Actinomyces_bowdenii_OH5050__.RAST.CDS.1936 and Actinomyces_bowdenii_OH5050__.RAST.CDS.1935 and Actinomyces_bowdenii_OH5050__.RAST.CDS.1937
   MetaNetX MNXR5385

25. L-cysteinylglycine transport via ABC system
   ATP [cytosol] + L-cysteinylglycine [extracellular space] + H2O [cytosol] → ADP [cytosol] + L-cysteinylglycine [cytosol] + H+ [cytosol] + phosphate [cytosol]
   Genes: (Actinomyces_bowdenii_OH5050__.RAST.CDS.2343 or Actinomyces_bowdenii_OH5050__.RAST.CDS.2210) or Actinomyces_bowdenii_OH5050__.RAST.CDS.2344 or Actinomyces_bowdenii_OH5050__.RAST.CDS.2211 or Actinomyces_bowdenii_OH5050__.RAST.CDS.2342
   MetaNetX MNXR1130

26. choline transport via proton symport, reversible
   Choline [extracellular space] + H+ [extracellular space] ⇌ Choline [cytosol] + H+ [cytosol]
   Genes: Actinomyces_bowdenii_OH5050__.RAST.CDS.2421 or Actinomyces_bowdenii_OH5050__.RAST.CDS.779
   MetaNetX MNXR1146

27. CO2 Transporter via Diffusion
   CO2 [extracellular space] ⇌ CO2 [cytosol]
   MetaNetX MNXR96810

28. cobalt transport in/out via permease (no H+)
   Co2+ [cytosol] ⇌ Co2+ [extracellular space]
   MetaNetX MNXR82021

29. cytosine transport in via proton symport
   cytosine [extracellular space] + H+ [extracellular space] → cytosine [cytosol] + H+ [cytosol]
   Genes: Actinomyces_bowdenii_OH5050__.RAST.CDS.1369 or Actinomyces_bowdenii_OH5050__.RAST.CDS.1360 or Actinomyces_bowdenii_OH5050__.RAST.CDS.29

30. Fatty acid (dodecanoate) transport via facilitated irreversible diffusion
   laurate [extracellular space] ⇌ laurate [cytosol]
   MetaNetX MNXR1481

31. Dextrin uptake via ABC transporter
   ATP [cytosol] + Dextrin [extracellular space] + H2O [cytosol] → ADP [cytosol] + Dextrin [cytosol] + H+ [cytosol] + phosphate [cytosol]

32. iron (II) transport via ABC system
   ATP [cytosol] + Fe2+ [extracellular space] + H2O [cytosol] → ADP [cytosol] + Fe2+ [cytosol] + H+ [cytosol] + phosphate [cytosol]
   Genes: Actinomyces_bowdenii_OH5050__.RAST.CDS.884
   MetaNetX MNXR2211

33. iron (III) transport via ABC system, EC 3.6.3.30
   ATP [cytosol] + Fe3+ [extracellular space] + H2O [cytosol] → ADP [cytosol] + Fe3+ [cytosol] + H+ [cytosol] + phosphate [cytosol]
   MetaNetX MNXR2227

34. iron III transport
   Fe3+ [extracellular space] → Fe3+ [cytosol]
   Genes: Actinomyces_bowdenii_OH5050__.RAST.CDS.804 and Actinomyces_bowdenii_OH5050__.RAST.CDS.803
   MetaNetX MNXR2228

35. iron (III) dicitrate transport via ABC system
   ATP [cytosol] + 2 Citrate [extracellular space] + Fe3+ [extracellular space] + H2O [cytosol] → ADP [cytosol] + 2 Citrate [cytosol] + Fe3+ [cytosol] + H+ [cytosol] + phosphate [cytosol]
   Genes: Actinomyces_bowdenii_OH5050__.RAST.CDS.912
   MetaNetX MNXR2236

36. Folate Transport via Proton Symport
   Folate [extracellular space] + H+ [extracellular space] ⇌ Folate [cytosol] + H+ [cytosol]
   MetaNetX MNXR99612

37. formate transport via diffusion
   Formate [extracellular space] ⇌ Formate [cytosol]

38. D-fructose transport via PEP:Pyr PTS
   D-Fructose [extracellular space] + Phosphoenolpyruvate [cytosol] → D-Fructose 1-phosphate [cytosol] + Pyruvate [cytosol]
   Genes: unknown gene and Actinomyces_bowdenii_OH5050__.RAST.CDS.445 and Actinomyces_bowdenii_OH5050__.RAST.CDS.1771 and Actinomyces_bowdenii_OH5050__.RAST.CDS.445 and Actinomyces_bowdenii_OH5050__.RAST.CDS.445
   MetaNetX MNXR82881

39. Galactitol transport via PEP:Pyr PTS
   galactitol [extracellular space] + Phosphoenolpyruvate [cytosol] → Galactitol 1-phosphate [cytosol] + Pyruvate [cytosol]
   Genes: unknown genes and Actinomyces_bowdenii_OH5050__.RAST.CDS.1771
   MetaNetX MNXR2532

40. D-Galactose Transport via Proton Symport
   D-Galactose [extracellular space] + 2 H+ [extracellular space] ⇌ D-Galactose [cytosol] + 2 H+ [cytosol]
   Genes: Actinomyces_bowdenii_OH5050__.RAST.CDS.1462
   MetaNetX MNXR100027

41. D-glucosamine transport via PEP:Pyr PTS
   D-Glucosamine [extracellular space] + Phosphoenolpyruvate [cytosol] → D-Glucosamine 6-phosphate [cytosol] + Pyruvate [cytosol]
   Genes: Actinomyces_bowdenii_OH5050__.RAST.CDS.1771 and unknown gene
   MetaNetX MNXR2545

42. D-glucose transport via ABC system, EC 3.6.3.17
   ATP [cytosol] + D-glucose [extracellular space] + H2O [cytosol] → ADP [cytosol] + D-glucose [cytosol] + H+ [cytosol] + phosphate [cytosol]
   Genes: unknown gene and Actinomyces_bowdenii_OH5050__.RAST.CDS.2571 and (Actinomyces_bowdenii_OH5050__.RAST.CDS.1527 or Actinomyces_bowdenii_OH5050__.RAST.CDS.2572)
   MetaNetX MNXR93922

43. D-glucose transport via PEP:Pyr PTS
   D-glucose [extracellular space] + Phosphoenolpyruvate [cytosol] → D-Glucose 6-phosphate [cytosol] + Pyruvate [cytosol]
   Genes: unknown gene and Actinomyces_bowdenii_OH5050__.RAST.CDS.1771 and unknown genes
   MetaNetX MNXR93928

44. D-glucose transport in via proton symport
   D-glucose [extracellular space] + H+ [extracellular space] → D-glucose [cytosol] + H+ [cytosol]
   Genes: Actinomyces_bowdenii_OH5050__.RAST.CDS.1389 or Actinomyces_bowdenii_OH5050__.RAST.CDS.1462
   MetaNetX MNXR93933

45. L-glutamate transport via proton symport, reversible
   L-glutamate [extracellular space] + H+ [extracellular space] ⇌ L-glutamate [cytosol] + H+ [cytosol]
   Genes: Actinomyces_bowdenii_OH5050__.RAST.CDS.638
   MetaNetX MNXR31615

46. Glycyl-L-asparagine transport via ABC system
   ATP [cytosol] + Glycyl-L-asparagine [extracellular space] + H2O [cytosol] → ADP [cytosol] + Glycyl-L-asparagine [cytosol] + H+ [cytosol] + phosphate [cytosol]
   Genes: (Actinomyces_bowdenii_OH5050__.RAST.CDS.2343 or Actinomyces_bowdenii_OH5050__.RAST.CDS.2210) or Actinomyces_bowdenii_OH5050__.RAST.CDS.2344 or Actinomyces_bowdenii_OH5050__.RAST.CDS.2211 or Actinomyces_bowdenii_OH5050__.RAST.CDS.2342
   MetaNetX MNXR66738

47. Glycyl-L-aspartate transport via ABC system
   ATP [cytosol] + Glycyl-L-aspartate [extracellular space] + H2O [cytosol] → ADP [cytosol] + Glycyl-L-aspartate [cytosol] + H+ [cytosol] + phosphate [cytosol]
   Genes: (Actinomyces_bowdenii_OH5050__.RAST.CDS.2210 or Actinomyces_bowdenii_OH5050__.RAST.CDS.2343) or Actinomyces_bowdenii_OH5050__.RAST.CDS.2344 or Actinomyces_bowdenii_OH5050__.RAST.CDS.2211 or Actinomyces_bowdenii_OH5050__.RAST.CDS.2342
   MetaNetX MNXR66732

48. Glycine betaine transport via ABC system
   ATP [cytosol] + glycine betaine [extracellular space] + H2O [cytosol] → ADP [cytosol] + glycine betaine [cytosol] + H+ [cytosol] + phosphate [cytosol]
   Genes: Actinomyces_bowdenii_OH5050__.RAST.CDS.21 or Actinomyces_bowdenii_OH5050__.RAST.CDS.18 or Actinomyces_bowdenii_OH5050__.RAST.CDS.19
   MetaNetX MNXR2744

49. sn-Glycerol 3-phosphate transport via ABC system, EC 3.6.3.20
   ATP [cytosol] + Glycerol 3-phosphate [extracellular space] + H2O [cytosol] → ADP [cytosol] + Glycerol 3-phosphate [cytosol] + H+ [cytosol] + phosphate [cytosol]
   Genes: Actinomyces_bowdenii_OH5050__.RAST.CDS.2667 or Actinomyces_bowdenii_OH5050__.RAST.CDS.2570
   MetaNetX MNXR2750

50. glycerol-3-phosphate transport in via proton symport
   Glycerol 3-phosphate [extracellular space] + H+ [extracellular space] ⇌ Glycerol 3-phosphate [cytosol] + H+ [cytosol]
   Genes: Actinomyces_bowdenii_OH5050__.RAST.CDS.2236 or Actinomyces_bowdenii_OH5050__.RAST.CDS.2235 or Actinomyces_bowdenii_OH5050__.RAST.CDS.2237
   MetaNetX MNXR27795

51. Gly-Cys ABC transporter
   ATP [cytosol] + Gly-Cys [extracellular space] + H2O [cytosol] → ADP [cytosol] + Gly-Cys [cytosol] + H+ [cytosol] + phosphate [cytosol]
   Genes: (Actinomyces_bowdenii_OH5050__.RAST.CDS.2210 or Actinomyces_bowdenii_OH5050__.RAST.CDS.2343) or Actinomyces_bowdenii_OH5050__.RAST.CDS.2344 or Actinomyces_bowdenii_OH5050__.RAST.CDS.2211 or Actinomyces_bowdenii_OH5050__.RAST.CDS.2342
   MetaNetX MNXR29608

52. Glycyl-L-glutamine transport via ABC system
   ATP [cytosol] + Glycyl-L-glutamine [extracellular space] + H2O [cytosol] → ADP [cytosol] + Glycyl-L-glutamine [cytosol] + H+ [cytosol] + phosphate [cytosol]
   Genes: (Actinomyces_bowdenii_OH5050__.RAST.CDS.2210 or Actinomyces_bowdenii_OH5050__.RAST.CDS.2343) or Actinomyces_bowdenii_OH5050__.RAST.CDS.2344 or Actinomyces_bowdenii_OH5050__.RAST.CDS.2211 or Actinomyces_bowdenii_OH5050__.RAST.CDS.2342
   MetaNetX MNXR66739

53. Glycyl-L-glutamate transport via ABC system
   ATP [cytosol] + Glycyl-L-glutamate [extracellular space] + H2O [cytosol] → ADP [cytosol] + Glycyl-L-glutamate [cytosol] + H+ [cytosol] + phosphate [cytosol]
   Genes: (Actinomyces_bowdenii_OH5050__.RAST.CDS.2343 or Actinomyces_bowdenii_OH5050__.RAST.CDS.2210) or Actinomyces_bowdenii_OH5050__.RAST.CDS.2344 or Actinomyces_bowdenii_OH5050__.RAST.CDS.2211 or Actinomyces_bowdenii_OH5050__.RAST.CDS.2342
   MetaNetX MNXR66729

54. Transport of Glycylleucine by the Apical Pept1 Amino Acid Transporters
   Glycylleucine [extracellular space] + H+ [extracellular space] → Glycylleucine [cytosol] + H+ [cytosol]
   Genes: (Actinomyces_bowdenii_OH5050__.RAST.CDS.2343 or Actinomyces_bowdenii_OH5050__.RAST.CDS.2210) or Actinomyces_bowdenii_OH5050__.RAST.CDS.2344 or Actinomyces_bowdenii_OH5050__.RAST.CDS.2211 or Actinomyces_bowdenii_OH5050__.RAST.CDS.2342
   MetaNetX MNXR100350

55. Glycyl-L-methionine transport via ABC system
   ATP [cytosol] + Glycyl-L-methionine [extracellular space] + H2O [cytosol] → ADP [cytosol] + Glycyl-L-methionine [cytosol] + H+ [cytosol] + phosphate [cytosol]
   Genes: (Actinomyces_bowdenii_OH5050__.RAST.CDS.2210 or Actinomyces_bowdenii_OH5050__.RAST.CDS.2343) or Actinomyces_bowdenii_OH5050__.RAST.CDS.2344 or Actinomyces_bowdenii_OH5050__.RAST.CDS.2211 or Actinomyces_bowdenii_OH5050__.RAST.CDS.2342
   MetaNetX MNXR66730

56. Glycyl-L-phenylalanine transport via ABC system
   ATP [cytosol] + Glycylphenylalanine [extracellular space] + H2O [cytosol] → ADP [cytosol] + Glycylphenylalanine [cytosol] + H+ [cytosol] + phosphate [cytosol]
   Genes: (Actinomyces_bowdenii_OH5050__.RAST.CDS.2210 or Actinomyces_bowdenii_OH5050__.RAST.CDS.2343) or Actinomyces_bowdenii_OH5050__.RAST.CDS.2344 or Actinomyces_bowdenii_OH5050__.RAST.CDS.2211 or Actinomyces_bowdenii_OH5050__.RAST.CDS.2342
   MetaNetX MNXR29610

57. Glycyl-L-proline transport via ABC system
   ATP [cytosol] + Glycylproline [extracellular space] + H2O [cytosol] → ADP [cytosol] + Glycylproline [cytosol] + H+ [cytosol] + phosphate [cytosol]
   Genes: (Actinomyces_bowdenii_OH5050__.RAST.CDS.2210 or Actinomyces_bowdenii_OH5050__.RAST.CDS.2343) or Actinomyces_bowdenii_OH5050__.RAST.CDS.2344 or Actinomyces_bowdenii_OH5050__.RAST.CDS.2211 or Actinomyces_bowdenii_OH5050__.RAST.CDS.2342
   MetaNetX MNXR27780

58. Glycyl-L-tyrosine transport via ABC system
   ATP [cytosol] + Glycyl-L-tyrosine [extracellular space] + H2O [cytosol] → ADP [cytosol] + Glycyl-L-tyrosine [cytosol] + H+ [cytosol] + phosphate [cytosol]
   Genes: (Actinomyces_bowdenii_OH5050__.RAST.CDS.2343 or Actinomyces_bowdenii_OH5050__.RAST.CDS.2210) or Actinomyces_bowdenii_OH5050__.RAST.CDS.2344 or Actinomyces_bowdenii_OH5050__.RAST.CDS.2211 or Actinomyces_bowdenii_OH5050__.RAST.CDS.2342
   MetaNetX MNXR29611

59. H2O Transport via Diffusion
   H2O [extracellular space] ⇌ H2O [cytosol]
   MetaNetX MNXR98641

60. Heme transport via ABC system, EC 3.6.3.41
   ATP [cytosol] + H2O [cytosol] + Protoheme [extracellular space] → ADP [cytosol] + H+ [cytosol] + Protoheme [cytosol] + phosphate [cytosol]
   MetaNetX MNXR76153

61. Mercury (Hg+2) ABC transporter
   ATP [cytosol] + H2O [cytosol] + Hg2+ [cytosol] → ADP [cytosol] + H+ [cytosol] + Hg2+ [extracellular space] + phosphate [cytosol]
   Genes: Actinomyces_bowdenii_OH5050__.RAST.CDS.1256 or Actinomyces_bowdenii_OH5050__.RAST.CDS.2374
   MetaNetX MNXR2956

62. Hypoxanthine Transport
   Hypoxanthine [extracellular space] ⇌ Hypoxanthine [cytosol]
   Genes: Actinomyces_bowdenii_OH5050__.RAST.CDS.2695
   MetaNetX MNXR100749

63. L-isoleucine reversible transport via proton symport
   H+ [extracellular space] + L-isoleucine [extracellular space] ⇌ H+ [cytosol] + L-isoleucine [cytosol]
   Genes: Actinomyces_bowdenii_OH5050__.RAST.CDS.2143
   MetaNetX MNXR3095

64. Transport of Inositol via Proton Symport, EC 2.6.1.42
   H+ [extracellular space] + myo-inositol [extracellular space] ⇌ H+ [cytosol] + myo-inositol [cytosol]
   Genes: Actinomyces_bowdenii_OH5050__.RAST.CDS.152
   MetaNetX MNXR3112

65. lactose transport via ABC system (import)
   ATP [cytosol] + H2O [cytosol] + Lactose [extracellular space] → ADP [cytosol] + H+ [cytosol] + Lactose [cytosol] + phosphate [cytosol]
   MetaNetX MNXR3207

66. L-leucine reversible transport via proton symport
   H+ [extracellular space] + L-leucine [extracellular space] ⇌ H+ [cytosol] + L-leucine [cytosol]
   Genes: Actinomyces_bowdenii_OH5050__.RAST.CDS.2143
   MetaNetX MNXR3223

67. L-Lactate Reversible Transport via Proton Symport
   H+ [extracellular space] + L-lactate [extracellular space] ⇌ H+ [cytosol] + L-lactate [cytosol]
   Genes: Actinomyces_bowdenii_OH5050__.RAST.CDS.337
   MetaNetX MNXR101277

68. maltohexaose transport via ABC system
   ATP [cytosol] + H2O [cytosol] + Maltohexaose [extracellular space] → ADP [cytosol] + H+ [cytosol] + Maltohexaose [cytosol] + phosphate [cytosol]
   Genes: (Actinomyces_bowdenii_OH5050__.RAST.CDS.2599 or Actinomyces_bowdenii_OH5050__.RAST.CDS.1800) or (Actinomyces_bowdenii_OH5050__.RAST.CDS.1801 or Actinomyces_bowdenii_OH5050__.RAST.CDS.2598) or (Actinomyces_bowdenii_OH5050__.RAST.CDS.2600 or Actinomyces_bowdenii_OH5050__.RAST.CDS.1799)
   MetaNetX MNXR55687

69. Maltotriose transport via ABC system, EC 3.6.3
   ATP [cytosol] + H2O [cytosol] + maltotriose [extracellular space] → ADP [cytosol] + H+ [cytosol] + maltotriose [cytosol] + phosphate [cytosol]
   Genes: (Actinomyces_bowdenii_OH5050__.RAST.CDS.2599 or Actinomyces_bowdenii_OH5050__.RAST.CDS.1800) and (Actinomyces_bowdenii_OH5050__.RAST.CDS.1801 or Actinomyces_bowdenii_OH5050__.RAST.CDS.2598) and (Actinomyces_bowdenii_OH5050__.RAST.CDS.1799 or Actinomyces_bowdenii_OH5050__.RAST.CDS.2600) and unknown gene
   MetaNetX MNXR55689

70. maltose transport via ABC system, EC 3.6.3.19
   ATP [cytosol] + H2O [cytosol] + Maltose [extracellular space] → ADP [cytosol] + H+ [cytosol] + Maltose [cytosol] + phosphate [cytosol]
   Genes: ((Actinomyces_bowdenii_OH5050__.RAST.CDS.1527 or Actinomyces_bowdenii_OH5050__.RAST.CDS.2572) and Actinomyces_bowdenii_OH5050__.RAST.CDS.2571 and unknown gene) or ((Actinomyces_bowdenii_OH5050__.RAST.CDS.2599 or Actinomyces_bowdenii_OH5050__.RAST.CDS.1800) and (Actinomyces_bowdenii_OH5050__.RAST.CDS.1801 or Actinomyces_bowdenii_OH5050__.RAST.CDS.2598) and (Actinomyces_bowdenii_OH5050__.RAST.CDS.1799 or Actinomyces_bowdenii_OH5050__.RAST.CDS.2600))
   MetaNetX MNXR3403

71. maltose transport via PEP:Pyr PTS
   Maltose [extracellular space] + Phosphoenolpyruvate [cytosol] → Maltose 6-phosphate [cytosol] + Pyruvate [cytosol]
   Genes: unknown genes and Actinomyces_bowdenii_OH5050__.RAST.CDS.1771 and unknown gene
   MetaNetX MNXR3404

72. mannotriose transport via ABC transporter
   ATP [cytosol] + H2O [cytosol] + mannotriose (beta-1,4) [extracellular space] → ADP [cytosol] + H+ [cytosol] + mannotriose (beta-1,4) [cytosol] + phosphate [cytosol]

73. L-methionyl-L-alanine transport via ABC system
   ATP [cytosol] + H2O [cytosol] + L-methionyl-L-alanine [extracellular space] → ADP [cytosol] + H+ [cytosol] + L-methionyl-L-alanine [cytosol] + phosphate [cytosol]
   Genes: (Actinomyces_bowdenii_OH5050__.RAST.CDS.2210 or Actinomyces_bowdenii_OH5050__.RAST.CDS.2343) or Actinomyces_bowdenii_OH5050__.RAST.CDS.2344 or Actinomyces_bowdenii_OH5050__.RAST.CDS.2211 or Actinomyces_bowdenii_OH5050__.RAST.CDS.2342
   MetaNetX MNXR79907

74. D-methionine transport via ABC system
   ATP [cytosol] + H2O [cytosol] + D-Methionine [extracellular space] → ADP [cytosol] + H+ [cytosol] + D-Methionine [cytosol] + phosphate [cytosol]
   Genes: Actinomyces_bowdenii_OH5050__.RAST.CDS.796 and unknown gene and Actinomyces_bowdenii_OH5050__.RAST.CDS.795
   MetaNetX MNXR3489

75. L-methionine S-oxide transport via ABC system
   ATP [cytosol] + H2O [cytosol] + L-Methionine Sulfoxide [extracellular space] → ADP [cytosol] + H+ [cytosol] + L-Methionine Sulfoxide [cytosol] + phosphate [cytosol]
   Genes: Actinomyces_bowdenii_OH5050__.RAST.CDS.796 and unknown gene and Actinomyces_bowdenii_OH5050__.RAST.CDS.795
   MetaNetX MNXR3496

76. L-methionine R-oxide transport via ABC system
   ATP [cytosol] + H2O [cytosol] + L-methionine-R-sulfoxide [extracellular space] → ADP [cytosol] + H+ [cytosol] + L-methionine-R-sulfoxide [cytosol] + phosphate [cytosol]
   Genes: unknown gene and Actinomyces_bowdenii_OH5050__.RAST.CDS.795 and Actinomyces_bowdenii_OH5050__.RAST.CDS.796
   MetaNetX MNXR27805

77. L-methionine transport via ABC system
   ATP [cytosol] + H2O [cytosol] + L-methionine [extracellular space] → ADP [cytosol] + H+ [cytosol] + L-methionine [cytosol] + phosphate [cytosol]
   Genes: unknown gene and Actinomyces_bowdenii_OH5050__.RAST.CDS.795 and Actinomyces_bowdenii_OH5050__.RAST.CDS.796
   MetaNetX MNXR3503

78. magnesium transport via ABC system, EC 3.6.3.2
   ATP [cytosol] + H2O [cytosol] + magnesium [extracellular space] → ADP [cytosol] + H+ [cytosol] + magnesium [cytosol] + phosphate [cytosol]
   MetaNetX MNXR3513

79. Menaquinone secretion (menaquinone 7)
   Menaquinone 7 [extracellular space] → Menaquinone 7 [cytosol]
   MetaNetX MNXR80882

80. mannitol transport via PEP:Pyr PTS
   D-Mannitol [extracellular space] + Phosphoenolpyruvate [cytosol] → D-Mannitol 1-phosphate [cytosol] + Pyruvate [cytosol]
   Genes: unknown genes and Actinomyces_bowdenii_OH5050__.RAST.CDS.1771
   MetaNetX MNXR38088

81. manganese transport via ABC system, EC 3.6.3.35
   ATP [cytosol] + H2O [cytosol] + Mn2+ [extracellular space] → ADP [cytosol] + H+ [cytosol] + Mn2+ [cytosol] + phosphate [cytosol]
   Genes: (Actinomyces_bowdenii_OH5050__.RAST.CDS.886 or Actinomyces_bowdenii_OH5050__.RAST.CDS.56) and (Actinomyces_bowdenii_OH5050__.RAST.CDS.57 or Actinomyces_bowdenii_OH5050__.RAST.CDS.888) and Actinomyces_bowdenii_OH5050__.RAST.CDS.887 and Actinomyces_bowdenii_OH5050__.RAST.CDS.58
   MetaNetX MNXR19986

82. Nicotinic acid transport by proton symport reversible
   H+ [cytosol] + Nicotinate [cytosol] ⇌ H+ [extracellular space] + Nicotinate [extracellular space]

83. Sodium Proton Antiporter (H:Na Is 1:1)
   H+ [extracellular space] + Sodium [cytosol] ⇌ H+ [cytosol] + Sodium [extracellular space]
   Genes: (Actinomyces_bowdenii_OH5050__.RAST.CDS.2149 or Actinomyces_bowdenii_OH5050__.RAST.CDS.1094) or Actinomyces_bowdenii_OH5050__.RAST.CDS.2439 or (unknown gene and Actinomyces_bowdenii_OH5050__.RAST.CDS.2439)
   MetaNetX MNXR101803

84. Transport of Ammonium ion, EC 3.2.1.18
   Ammonium [extracellular space] ⇌ Ammonium [cytosol]
   MetaNetX MNXR82602

85. nitrite transport in via proton symport, reversible
   H+ [extracellular space] + Nitrite [extracellular space] ⇌ H+ [cytosol] + Nitrite [cytosol]
   Genes: Actinomyces_bowdenii_OH5050__.RAST.CDS.553
   MetaNetX MNXR101984

86. nitrate transport via ABC system
   ATP [cytosol] + H2O [cytosol] + Nitrate [extracellular space] → ADP [cytosol] + H+ [cytosol] + Nitrate [cytosol] + phosphate [cytosol]
   MetaNetX MNXR19979

87. nitrate transport in via proton symport
   H+ [extracellular space] + Nitrate [extracellular space] → H+ [cytosol] + Nitrate [cytosol]
   Genes: Actinomyces_bowdenii_OH5050__.RAST.CDS.553
   MetaNetX MNXR3846

88. O2 transport in via diffusion
   O2 [extracellular space] → O2 [cytosol]

89. Lead (Pb+2) ABC transporter
   ATP [cytosol] + H2O [cytosol] + Lead [cytosol] → ADP [cytosol] + H+ [cytosol] + Lead [extracellular space] + phosphate [cytosol]
   Genes: Actinomyces_bowdenii_OH5050__.RAST.CDS.1256 or Actinomyces_bowdenii_OH5050__.RAST.CDS.2374
   MetaNetX MNXR94339

90. phosphate transport via ABC system, EC 3.6.3.27
   ATP [cytosol] + H2O [cytosol] + phosphate [extracellular space] → ADP [cytosol] + H+ [cytosol] + 2 phosphate [cytosol]
   Genes: Actinomyces_bowdenii_OH5050__.RAST.CDS.411 and Actinomyces_bowdenii_OH5050__.RAST.CDS.412 and Actinomyces_bowdenii_OH5050__.RAST.CDS.413 and Actinomyces_bowdenii_OH5050__.RAST.CDS.410
   MetaNetX MNXR4293

91. Transport of Orthophosphate, EC 3.2.1.18
   H+ [extracellular space] + phosphate [extracellular space] ⇌ H+ [cytosol] + phosphate [cytosol]
   Genes: Actinomyces_bowdenii_OH5050__.RAST.CDS.409 or Actinomyces_bowdenii_OH5050__.RAST.CDS.1171
   MetaNetX MNXR4295

92. Diphosphate export via proton symport
   H+ [cytosol] + Diphosphate [cytosol] → H+ [extracellular space] + Diphosphate [extracellular space]
   Genes: Actinomyces_bowdenii_OH5050__.RAST.CDS.409 or Actinomyces_bowdenii_OH5050__.RAST.CDS.1171
   MetaNetX MNXR29077

93. Transport of Proline via Pat4
   L-proline [extracellular space] ⇌ L-proline [cytosol]
   Genes: Actinomyces_bowdenii_OH5050__.RAST.CDS.1434
   MetaNetX MNXR4457

94. L-proline transport via ABC system
   ATP [cytosol] + H2O [cytosol] + L-proline [extracellular space] → ADP [cytosol] + H+ [cytosol] + phosphate [cytosol] + L-proline [cytosol]
   Genes: Actinomyces_bowdenii_OH5050__.RAST.CDS.21 or Actinomyces_bowdenii_OH5050__.RAST.CDS.18
   MetaNetX MNXR4453

95. L proline transport in via proton symport
   H+ [extracellular space] + L-proline [extracellular space] → H+ [cytosol] + L-proline [cytosol]
   Genes: Actinomyces_bowdenii_OH5050__.RAST.CDS.1434

96. Na+/Proline-L Symporter
   Sodium [extracellular space] + L-proline [extracellular space] → Sodium [cytosol] + L-proline [cytosol]
   Genes: Actinomyces_bowdenii_OH5050__.RAST.CDS.1143
   MetaNetX MNXR103197

97. Putrescine-ABC transport, EC 3.6.3.31
   ATP [cytosol] + H2O [cytosol] + Putrescine [extracellular space] → ADP [cytosol] + H+ [cytosol] + phosphate [cytosol] + Putrescine [cytosol]
   Genes: unknown genes and Actinomyces_bowdenii_OH5050__.RAST.CDS.1967
   MetaNetX MNXR29076

98. raffinose transport via ABC system (import)
   ATP [cytosol] + H2O [cytosol] + Raffinose [extracellular space] → ADP [cytosol] + H+ [cytosol] + phosphate [cytosol] + Raffinose [cytosol]

99. riboflavin transport in via proton symport reversible
   H+ [extracellular space] + Riboflavin [extracellular space] ⇌ H+ [cytosol] + Riboflavin [cytosol]
   MetaNetX MNXR4624

100. D-ribose transport via ABC system, EC 3.6.3.17
   ATP [cytosol] + H2O [cytosol] + D-ribose [extracellular space] → ADP [cytosol] + H+ [cytosol] + phosphate [cytosol] + D-ribose [cytosol]
   MetaNetX MNXR69860

101. salicin transport via PEP:Pyr PTS
   Phosphoenolpyruvate [cytosol] + Salicin [extracellular space] → Pyruvate [cytosol] + Salicin 6-phosphate [cytosol]
   Genes: (Actinomyces_bowdenii_OH5050__.RAST.CDS.1574 or Actinomyces_bowdenii_OH5050__.RAST.CDS.2014) and (Actinomyces_bowdenii_OH5050__.RAST.CDS.2014 or Actinomyces_bowdenii_OH5050__.RAST.CDS.1574) and Actinomyces_bowdenii_OH5050__.RAST.CDS.1771 and (Actinomyces_bowdenii_OH5050__.RAST.CDS.1574 or Actinomyces_bowdenii_OH5050__.RAST.CDS.2014) and unknown gene
   MetaNetX MNXR55898

102. D sorbitol transport via PEPPyr PTS
   Phosphoenolpyruvate [cytosol] + D-glucitol [extracellular space] → Pyruvate [cytosol] + D-Sorbitol 6-phosphate [cytosol]
   Genes: unknown genes and Actinomyces_bowdenii_OH5050__.RAST.CDS.1771 and unknown genes
   MetaNetX MNXR4785

103. L-serine reversible transport via proton symport
   H+ [extracellular space] + L-serine [extracellular space] ⇌ H+ [cytosol] + L-serine [cytosol]
   MetaNetX MNXR104352

104. sulfate transport in via proton symport
   H+ [extracellular space] + sulfate [extracellular space] ⇌ H+ [cytosol] + sulfate [cytosol]
   MetaNetX MNXR4870

105. spermidine transport via ABC system, EC 3.6.3.31
   ATP [cytosol] + H2O [cytosol] + Spermidine [extracellular space] → ADP [cytosol] + H+ [cytosol] + phosphate [cytosol] + Spermidine [cytosol]
   Genes: Actinomyces_bowdenii_OH5050__.RAST.CDS.1967 and unknown genes
   MetaNetX MNXR29075

106. stachyose transport via ABC system (import)
   ATP [cytosol] + H2O [cytosol] + Stachyose [extracellular space] → ADP [cytosol] + H+ [cytosol] + phosphate [cytosol] + Stachyose [cytosol]

107. Succintate transport via proton symport (3 H)
   3 H+ [extracellular space] + Succinate [extracellular space] → 3 H+ [cytosol] + Succinate [cytosol]
   Genes: unknown gene and Actinomyces_bowdenii_OH5050__.RAST.CDS.1222
   MetaNetX MNXR4948

108. succinate transport via proton symport
   H+ [extracellular space] + Succinate [extracellular space] ⇌ H+ [cytosol] + Succinate [cytosol]
   MetaNetX MNXR4949

109. sucrose transport via PEP:Pyr PTS, EC 2.7.1.69
   Phosphoenolpyruvate [cytosol] + Sucrose [extracellular space] → Pyruvate [cytosol] + Sucrose 6-phosphate [cytosol]
   Genes: Actinomyces_bowdenii_OH5050__.RAST.CDS.1167 and Actinomyces_bowdenii_OH5050__.RAST.CDS.1167 and Actinomyces_bowdenii_OH5050__.RAST.CDS.1771 and unknown gene
   MetaNetX MNXR4963

110. thiamine transport via ABC system
   ATP [cytosol] + H2O [cytosol] + Thiamin [extracellular space] → ADP [cytosol] + H+ [cytosol] + phosphate [cytosol] + Thiamin [cytosol]
   Genes: Actinomyces_bowdenii_OH5050__.RAST.CDS.739 and Actinomyces_bowdenii_OH5050__.RAST.CDS.740 and Actinomyces_bowdenii_OH5050__.RAST.CDS.741
   MetaNetX MNXR5051

111. Thiamine Transport in via Proton Antiport
   H+ [cytosol] + Thiamin [extracellular space] ⇌ H+ [extracellular space] + Thiamin [cytosol]
   Genes: Actinomyces_bowdenii_OH5050__.RAST.CDS.1360 or Actinomyces_bowdenii_OH5050__.RAST.CDS.29 or Actinomyces_bowdenii_OH5050__.RAST.CDS.1369
   MetaNetX MNXR104829

112. trehalose transport via PEP:Pyr PTS, EC 2.7.1.69
   Phosphoenolpyruvate [cytosol] + Trehalose [extracellular space] → Pyruvate [cytosol] + alpha,alpha-Trehalose 6-phosphate [cytosol]
   Genes: Actinomyces_bowdenii_OH5050__.RAST.CDS.1771 and unknown gene and Actinomyces_bowdenii_OH5050__.RAST.CDS.1831 and Actinomyces_bowdenii_OH5050__.RAST.CDS.1831
   MetaNetX MNXR5126

113. L-tryptophan reversible transport via proton symport
   H+ [extracellular space] + L-tryptophan [extracellular space] ⇌ H+ [cytosol] + L-tryptophan [cytosol]
   MetaNetX MNXR5145

114. Tetradecanoate transport via proton symport
   H+ [extracellular space] + tetradecanoate (n-C14:0) [extracellular space] → H+ [cytosol] + tetradecanoate (n-C14:0) [cytosol]
   MetaNetX MNXR5159

115. L-tyrosine reversible transport via proton symport
   H+ [extracellular space] + L-tyrosine [extracellular space] ⇌ H+ [cytosol] + L-tyrosine [cytosol]
   MetaNetX MNXR5180

116. uracil transport in via proton symport
   H+ [extracellular space] + uracil [extracellular space] → H+ [cytosol] + uracil [cytosol]
   Genes: (Actinomyces_bowdenii_OH5050__.RAST.CDS.1369 or Actinomyces_bowdenii_OH5050__.RAST.CDS.29 or Actinomyces_bowdenii_OH5050__.RAST.CDS.1360) or Actinomyces_bowdenii_OH5050__.RAST.CDS.772

117. L-valine reversible transport via proton symport
   H+ [extracellular space] + L-valine [extracellular space] ⇌ H+ [cytosol] + L-valine [cytosol]
   Genes: Actinomyces_bowdenii_OH5050__.RAST.CDS.2143
   MetaNetX MNXR5323

118. xanthine transport in via proton symport
   H+ [extracellular space] + Xanthine [extracellular space] → H+ [cytosol] + Xanthine [cytosol]
   Genes: Actinomyces_bowdenii_OH5050__.RAST.CDS.2220

119. D-Xylose Reversible Transport
   aldehydo-D-xylose [extracellular space] ⇌ aldehydo-D-xylose [cytosol]
   Genes: Actinomyces_bowdenii_OH5050__.RAST.CDS.1400
   MetaNetX MNXR105270

120. Major Facilitator (Mfs) Tcdb:2.A.18.6.3
   L-glutamate [extracellular space] + Sodium [extracellular space] → L-glutamate [cytosol] + Sodium [cytosol]
   Genes: Actinomyces_bowdenii_OH5050__.RAST.CDS.638

121. Y+Lat2 Utilized Transport
   L-arginine [extracellular space] + Ornithine [cytosol] ⇌ L-arginine [cytosol] + Ornithine [extracellular space]
   Genes: Actinomyces_bowdenii_OH5050__.RAST.CDS.1979
   MetaNetX MNXR30738

122. Major Facilitator(MFS) TCDB:2.A.1.14.6
   Chloride [extracellular space] ⇌ Chloride [cytosol]
   MetaNetX MNXR1218

123. Copper transport via ABC system, EC 3.6.3.4
   ATP [cytosol] + Cu2+ [extracellular space] + H2O [cytosol] → ADP [cytosol] + Cu2+ [cytosol] + H+ [cytosol] + phosphate [cytosol]
   Genes: Actinomyces_bowdenii_OH5050__.RAST.CDS.2374 or Actinomyces_bowdenii_OH5050__.RAST.CDS.1256
   MetaNetX MNXR19990

124. Copper export via ATPase, EC 3.6.3, 3.6.3.4
   ATP [cytosol] + Cu2+ [cytosol] + H2O [cytosol] → ADP [cytosol] + Cu2+ [extracellular space] + H+ [cytosol] + phosphate [cytosol]
   Genes: Actinomyces_bowdenii_OH5050__.RAST.CDS.1256 or Actinomyces_bowdenii_OH5050__.RAST.CDS.2374
   MetaNetX MNXR19990

125. glucose/mannose:H+ permease
   D-Glutamate [extracellular space] + H+ [cytosol] + D-Mannose [cytosol] ⇌ D-Glutamate [cytosol] + H+ [extracellular space] + D-Mannose [extracellular space]
   Genes: Actinomyces_bowdenii_OH5050__.RAST.CDS.1389

126. D-mannose transport via PEP:Pyr PTS
   D-Mannose [extracellular space] + Phosphoenolpyruvate [cytosol] → D-Mannose 6-phosphate [cytosol] + Pyruvate [cytosol]
   Genes: unknown genes and Actinomyces_bowdenii_OH5050__.RAST.CDS.1771 and unknown gene
   MetaNetX MNXR3429

127. D-mannose transport in via proton symport reversible
   H+ [extracellular space] + D-Mannose [extracellular space] ⇌ H+ [cytosol] + D-Mannose [cytosol]
   Genes: Actinomyces_bowdenii_OH5050__.RAST.CDS.1389
   MetaNetX MNXR3431

128. L-lysine reversible transport via proton symport
   H+ [extracellular space] + L-lysine [extracellular space] ⇌ H+ [cytosol] + L-lysine [cytosol]
   Genes: Actinomyces_bowdenii_OH5050__.RAST.CDS.1212 or Actinomyces_bowdenii_OH5050__.RAST.CDS.1040
   MetaNetX MNXR3355

129. L-lysine transport out via proton antiport (cytoplasm to extracellular)
   H+ [extracellular space] + L-lysine [cytosol] → H+ [cytosol] + L-lysine [extracellular space]
   Genes: Actinomyces_bowdenii_OH5050__.RAST.CDS.1026

Genes: Actinomyces_bowdenii_OH5050__.RAST.CDS.1771, Actinomyces_bowdenii_OH5050__.RAST.CDS.2343, Actinomyces_bowdenii_OH5050__.RAST.CDS.2210, Actinomyces_bowdenii_OH5050__.RAST.CDS.2344, Actinomyces_bowdenii_OH5050__.RAST.CDS.2211, Actinomyces_bowdenii_OH5050__.RAST.CDS.2342, Actinomyces_bowdenii_OH5050__.RAST.CDS.2183, Actinomyces_bowdenii_OH5050__.RAST.CDS.2180, Actinomyces_bowdenii_OH5050__.RAST.CDS.1369, Actinomyces_bowdenii_OH5050__.RAST.CDS.1360, Actinomyces_bowdenii_OH5050__.RAST.CDS.29, Actinomyces_bowdenii_OH5050__.RAST.CDS.1574, Actinomyces_bowdenii_OH5050__.RAST.CDS.2014, Actinomyces_bowdenii_OH5050__.RAST.CDS.1527, Actinomyces_bowdenii_OH5050__.RAST.CDS.2572, Actinomyces_bowdenii_OH5050__.RAST.CDS.2571, Actinomyces_bowdenii_OH5050__.RAST.CDS.1222, Actinomyces_bowdenii_OH5050__.RAST.CDS.2347, Actinomyces_bowdenii_OH5050__.RAST.CDS.2374, Actinomyces_bowdenii_OH5050__.RAST.CDS.1256, Actinomyces_bowdenii_OH5050__.RAST.CDS.43, Actinomyces_bowdenii_OH5050__.RAST.CDS.2421, Actinomyces_bowdenii_OH5050__.RAST.CDS.779, Actinomyces_bowdenii_OH5050__.RAST.CDS.1389, Actinomyces_bowdenii_OH5050__.RAST.CDS.884, Actinomyces_bowdenii_OH5050__.RAST.CDS.804, Actinomyces_bowdenii_OH5050__.RAST.CDS.803, Actinomyces_bowdenii_OH5050__.RAST.CDS.912, Actinomyces_bowdenii_OH5050__.RAST.CDS.445, Actinomyces_bowdenii_OH5050__.RAST.CDS.1462, Actinomyces_bowdenii_OH5050__.RAST.CDS.638, Actinomyces_bowdenii_OH5050__.RAST.CDS.21, Actinomyces_bowdenii_OH5050__.RAST.CDS.18, Actinomyces_bowdenii_OH5050__.RAST.CDS.19, Actinomyces_bowdenii_OH5050__.RAST.CDS.2667, Actinomyces_bowdenii_OH5050__.RAST.CDS.2570, Actinomyces_bowdenii_OH5050__.RAST.CDS.2236, Actinomyces_bowdenii_OH5050__.RAST.CDS.2235, Actinomyces_bowdenii_OH5050__.RAST.CDS.2237, Actinomyces_bowdenii_OH5050__.RAST.CDS.2695, Actinomyces_bowdenii_OH5050__.RAST.CDS.2143, Actinomyces_bowdenii_OH5050__.RAST.CDS.152, Actinomyces_bowdenii_OH5050__.RAST.CDS.292, Actinomyces_bowdenii_OH5050__.RAST.CDS.686, Actinomyces_bowdenii_OH5050__.RAST.CDS.685, Actinomyces_bowdenii_OH5050__.RAST.CDS.293, Actinomyces_bowdenii_OH5050__.RAST.CDS.1212, Actinomyces_bowdenii_OH5050__.RAST.CDS.1040, Actinomyces_bowdenii_OH5050__.RAST.CDS.1026, Actinomyces_bowdenii_OH5050__.RAST.CDS.337, Actinomyces_bowdenii_OH5050__.RAST.CDS.2599, Actinomyces_bowdenii_OH5050__.RAST.CDS.1800, Actinomyces_bowdenii_OH5050__.RAST.CDS.1801, Actinomyces_bowdenii_OH5050__.RAST.CDS.2598, Actinomyces_bowdenii_OH5050__.RAST.CDS.2600, Actinomyces_bowdenii_OH5050__.RAST.CDS.1799, Actinomyces_bowdenii_OH5050__.RAST.CDS.796, Actinomyces_bowdenii_OH5050__.RAST.CDS.795, Actinomyces_bowdenii_OH5050__.RAST.CDS.886, Actinomyces_bowdenii_OH5050__.RAST.CDS.56, Actinomyces_bowdenii_OH5050__.RAST.CDS.57, Actinomyces_bowdenii_OH5050__.RAST.CDS.888, Actinomyces_bowdenii_OH5050__.RAST.CDS.887, Actinomyces_bowdenii_OH5050__.RAST.CDS.58, Actinomyces_bowdenii_OH5050__.RAST.CDS.2149, Actinomyces_bowdenii_OH5050__.RAST.CDS.1094, Actinomyces_bowdenii_OH5050__.RAST.CDS.2439, Actinomyces_bowdenii_OH5050__.RAST.CDS.553, Actinomyces_bowdenii_OH5050__.RAST.CDS.411, Actinomyces_bowdenii_OH5050__.RAST.CDS.412, Actinomyces_bowdenii_OH5050__.RAST.CDS.413, Actinomyces_bowdenii_OH5050__.RAST.CDS.410, Actinomyces_bowdenii_OH5050__.RAST.CDS.409, Actinomyces_bowdenii_OH5050__.RAST.CDS.1171, Actinomyces_bowdenii_OH5050__.RAST.CDS.1434, Actinomyces_bowdenii_OH5050__.RAST.CDS.1143, Actinomyces_bowdenii_OH5050__.RAST.CDS.1967, Actinomyces_bowdenii_OH5050__.RAST.CDS.1167, Actinomyces_bowdenii_OH5050__.RAST.CDS.739, Actinomyces_bowdenii_OH5050__.RAST.CDS.740, Actinomyces_bowdenii_OH5050__.RAST.CDS.741, Actinomyces_bowdenii_OH5050__.RAST.CDS.1831, Actinomyces_bowdenii_OH5050__.RAST.CDS.772, Actinomyces_bowdenii_OH5050__.RAST.CDS.2220, Actinomyces_bowdenii_OH5050__.RAST.CDS.1400, Actinomyces_bowdenii_OH5050__.RAST.CDS.1936, Actinomyces_bowdenii_OH5050__.RAST.CDS.1935, Actinomyces_bowdenii_OH5050__.RAST.CDS.1937, Actinomyces_bowdenii_OH5050__.RAST.CDS.1979

Subsystem: Transport, extracellular